Alternate Carbon Metabolism in Peptoniphilus rhinitidis 1 13
Subsystem of EMBL GEMs Peptoniphilus rhinitidis 1 13, a genome-scale metabolic model of Peptoniphilus rhinitidis 1 13. It holds 39 reactions and 27 genes.
The model file names no subsystems; reactions are grouped by the subsystem or pathway that their identifiers have in BiGG, VMH, KEGG or MetaCyc, so a group may be only a fragment of its pathway.

1. S-Propane-1,2-diol facilitated transport
   (S)-Propane-1,2-diol [extracellular space] <-> (S)-Propane-1,2-diol [cytosol]

2. Lacaldehyde reductase (S-propane-1,2-diol forming), EC 1.1.1.77
   H+ + L-Lactaldehyde + Nicotinamide adenine dinucleotide - reduced <-> (S)-Propane-1,2-diol + Nicotinamide adenine dinucleotide  (cytosol)
   Genes: WP_010242461.1

3. Acetyl-CoA:acetoacetyl-CoA transferase, EC 2.8.3.8
   Acetoacetate + Acetyl-CoA -> Acetoacetyl-CoA + Acetate  (cytosol)
   Genes: WP_010246146.1 and WP_010246149.1

4. Allantoate amidohydrolase, EC 3.5.3.9
   Allantoate + 2 H+ + 2 H2O -> CO2 + 2 Ammonium + (-)-Ureidoglycolate  (cytosol)

5. N-acetyl-D-mannosamine kinase, EC 2.7.1.60
   N-Acetyl-D-mannosamine + ATP -> N-Acetyl-D-mannosamine 6-phosphate + ADP + H+  (cytosol)
   Genes: WP_010242268.1

6. N-acetylmannosamine 6-phosphate epimerase, EC 5.1.3.9
   N-Acetyl-D-mannosamine 6-phosphate <-> N-Acetyl-D-glucosamine 6-phosphate  (cytosol)

7. L-fucose isomerase, EC 5.3.1.3
   D Arabinose <-> D-Ribulose  (cytosol)
   Genes: WP_010242356.1

8. Arginine deiminase, EC 3.5.3.6
   L-Arginine + H2O -> L-Citrulline + Ammonium  (cytosol)

9. Acetyl-CoA:butyrate-CoA transferase, EC 2.8.3.8
   Acetyl-CoA + Butyrate (n-C4:0) -> Acetate + Butanoyl-CoA  (cytosol)
   Genes: WP_010246146.1 and WP_010246149.1

10. Cytidine hydrolase, EC 3.2.2.8
   Cytidine + H2O -> Cytosine + D-Ribose  (cytosol)
   Genes: WP_010244923.1

11. Ribokinase, EC 2.7.1.15
   ATP + D-Ribose -> ADP + H+ + Alpha-D-Ribose 5-phosphate  (cytosol)
   Genes: WP_010246972.1

12. Deoxyribokinase, EC 2.7.1.15
   ATP + Deoxyribose -> 2-Deoxy-D-ribose 5-phosphate + ADP + H+  (cytosol)
   Genes: WP_010246972.1

13. Deoxyribose-phosphate aldolase, EC 4.1.2.4
   2-Deoxy-D-ribose 5-phosphate -> Acetaldehyde + Glyceraldehyde 3-phosphate  (cytosol)
   Genes: WP_010242446.1

14. Aldehyde dehydrogenase (acetaldehyde, NAD), EC 1.2.1.5
   Acetaldehyde + H2O + Nicotinamide adenine dinucleotide -> Acetate + 2 H+ + Nicotinamide adenine dinucleotide - reduced  (cytosol)
   Genes: WP_010242461.1 or (WP_010242461.1 and WP_010247312.1)

15. Tagatose-bisphosphate aldolase, EC 4.1.2.40
   D-Tagatose 1,6-biphosphate <-> Dihydroxyacetone phosphate + Glyceraldehyde 3-phosphate  (cytosol)

16. Alkaline phosphatase, EC 3.1.3.2
   Dihydroxyacetone phosphate + H2O -> Dihydroxyacetone + Phosphate  (cytosol)
   Genes: WP_010246211.1

17. Glycerol-3-phosphate dehydrogenase (NADP), EC 1.1.1.94
   Glycerol 3-phosphate + Nicotinamide adenine dinucleotide phosphate <-> Dihydroxyacetone phosphate + H+ + Nicotinamide adenine dinucleotide phosphate - reduced  (cytosol)
   Genes: WP_010242345.1

18. Fructose-1-phosphate kinase, EC 2.7.1.56
   ATP + D-Fructose 1-phosphate -> ADP + D-Fructose 1,6-bisphosphate + H+  (cytosol)
   Genes: WP_010246972.1

19. Galactitol-1-phosphate dehydrogenase, EC 1.1.1.251, 1.1.1.
   Galactitol 1-phosphate + Nicotinamide adenine dinucleotide <-> H+ + Nicotinamide adenine dinucleotide - reduced + D-Tagatose 6-phosphate  (cytosol)

20. Phosphofructokinase, EC 2.7.1.56
   ATP + D-Tagatose 6-phosphate -> ADP + H+ + D-Tagatose 1,6-biphosphate  (cytosol)
   Genes: WP_010242574.1

21. Glycerol kinase, EC 2.7.1.30
   ATP + Glycerol -> ADP + Glycerol 3-phosphate + H+  (cytosol)
   Genes: WP_010245360.1

22. 3-hydroxyadipyl-CoA dehydrogenase (NAD+), EC 1.1.1.35
   (3S)-3-Hydroxyadipyl-CoA + Nicotinamide adenine dinucleotide <-> H+ + Nicotinamide adenine dinucleotide - reduced + 3-Oxoadipyl-CoA  (cytosol)

23. Hexokinase (D-fructose:ATP), EC 2.7.1.4
   ATP + D-Fructose -> ADP + D-Fructose 6-phosphate + H+  (cytosol)
   Genes: WP_010246972.1

24. Mannose-6-phosphate isomerase, EC 5.3.1.8
   D-Mannose 6-phosphate <-> D-Fructose 6-phosphate  (cytosol)

25. Hydroxypyruvate reductase (NADH), EC 1.1.1.81
   H+ + Hydroxypyruvate + Nicotinamide adenine dinucleotide - reduced -> (R)-Glycerate + Nicotinamide adenine dinucleotide  (cytosol)
   Genes: WP_010245850.1 or WP_010247361.1

26. Hydroxypyruvate reductase (NADPH), EC 1.1.1.81
   H+ + Hydroxypyruvate + Nicotinamide adenine dinucleotide phosphate - reduced -> (R)-Glycerate + Nicotinamide adenine dinucleotide phosphate  (cytosol)
   Genes: WP_010245850.1

27. Acetyl-CoA:hexanoate-CoA transferase, EC 2.8.3.8
   Acetyl-CoA + Hexanoate (n-C6:0) -> Acetate + Hexanoyl-CoA (n-C6:0CoA)  (cytosol)
   Genes: WP_010246146.1 and WP_010246149.1

28. Phosphoglycolate phosphatase, EC 3.1.3.18
   2-Phosphoglycolate + H2O -> Glycolate + Phosphate  (cytosol)
   Genes: WP_010242715.1 or WP_010248393.1

29. Phosphoglucomutase, EC 5.4.2.5
   D-Glucose 1-phosphate <-> D-Glucose 6-phosphate  (cytosol)
   Genes: WP_010242061.1 or WP_010244983.1

30. Phosphomannomutase, EC 5.4.2.8
   D-Mannose 1-phosphate <-> D-Mannose 6-phosphate  (cytosol)
   Genes: WP_010245612.1

31. Pyruvate synthase
   2-Oxobutanoate + Coenzyme A + Ferredoxin (oxidized form 4:2) <-> CO2 + H+ + Propanoyl-CoA + Ferredoxin (reduced form 4:2)  (cytosol)
   Genes: WP_010247346.1 and WP_010247350.1 and WP_010247354.1 and WP_010247355.1

32. 4-methyl-2-oxopentaoate dehydrogenase (ferredoxin)
   4-Methyl-2-oxopentanoate + Coenzyme A + Ferredoxin (oxidized form 4:2) <-> CO2 + H+ + Isovaleryl-CoA + Ferredoxin (reduced form 4:2)  (cytosol)
   Genes: WP_010247346.1 and WP_010247350.1 and WP_010247354.1 and WP_010247355.1

33. 3-methyl-2-oxobutanoate dehydrogenase (ferredoxin)
   3-Methyl-2-oxobutanoate + Coenzyme A + Ferredoxin (oxidized form 4:2) <-> CO2 + H+ + Isobutyryl-CoA + Ferredoxin (reduced form 4:2)  (cytosol)
   Genes: WP_010247346.1 and WP_010247350.1 and WP_010247354.1 and WP_010247355.1

34. 3-methyl-2-oxopentanoate dehydrogenase (ferredoxin)
   (S)-3-Methyl-2-oxopentanoate + Coenzyme A + Ferredoxin (oxidized form 4:2) <-> CO2 + H+ + 2-Methylbutanoyl-CoA + Ferredoxin (reduced form 4:2)  (cytosol)
   Genes: WP_010247346.1 and WP_010247350.1 and WP_010247354.1 and WP_010247355.1

35. Propanoyl-CoA: succinate CoA-transferase, EC 2.8.3.1
   Propanoyl-CoA + Succinate -> Propionate (n-C3:0) + Succinyl-CoA  (cytosol)
   Genes: WP_010246881.1

36. Acetate-CoA ligase (ADP-forming), EC 6.2.1.13
   ATP + Coenzyme A + Propionate (n-C3:0) -> ADP + Phosphate + Propanoyl-CoA  (cytosol)

37. Phosphate acetyltransferase, EC 2.3.1.8
   Phosphate + Propanoyl-CoA -> Coenzyme A + Propanoyl phosphate  (cytosol)
   Genes: WP_010245169.1

38. Propionate kinase, EC 2.7.2.15
   ADP + Propanoyl phosphate <-> ATP + Propionate (n-C3:0)  (cytosol)
   Genes: WP_010245517.1

39. Uridine hydrolase, EC 3.2.2.3
   H2O + Uridine -> D-Ribose + Uracil  (cytosol)
   Genes: WP_010244923.1